Organism: Bradyrhizobium nanningense. Proteins placed by automatic annotation (unreviewed entries).

Sub-pathway: XMP from xanthine
Step 1 of 1: xanthine phosphoribosyltransferase (EC 2.4.2.22); hypoxanthine phosphoribosyltransferase (EC 2.4.2.8). Genes: gpt (XH99_26830, A0A4Q0RXW9)
  XMP + diphosphate = xanthine + 5-phospho-alpha-D-ribose 1-diphosphate [RHEA:10800]
  GMP + diphosphate = guanine + 5-phospho-alpha-D-ribose 1-diphosphate [RHEA:25424]
  IMP + diphosphate = hypoxanthine + 5-phospho-alpha-D-ribose 1-diphosphate [RHEA:17973]

Pathway: XMP biosynthesis via salvage pathway (purine metabolism) in Bradyrhizobium nanningense.
